Organism: Chenopodium quinoa
Source: MapMan bin assignment (MapMan store resource 546)

Genes assigned to this bin (2):
- aur62037657-ra
- aur62041490-ra

MapMan bin: Carbohydrate metabolism > plastidial glycolysis > glyceraldehyde 3-phosphate dehydrogenase
Identifier: 3.12.4
Parent bin: Carbohydrate metabolism > plastidial glycolysis
